A KEGG organism pathway
Organism: Serratia rubidaea (Prokaryotes > Bacteria > Enterobacteria > Serratia)
The steps and any description are KEGG's general ones. This genome's genes are matched to them by orthology.

## Reaction sequence 1 (genes listed for only part of it)
1. Phenylacetic acid => Phenylacetyl-CoA. Reaction R02539. No gene is listed for this step.
2. Phenylacetyl-CoA => 2-(1,2-Epoxy-1,2-dihydrophenyl)acetyl-CoA. Phenylacetyl-CoA + Oxygen + NADPH + H+ <=> 2-(1,2-Epoxy-1,2-dihydrophenyl)acetyl-CoA + H2O + NADP+ (R09838, EC 1.14.13.149). Catalysed by ring-1,2-phenylacetyl-CoA epoxidase subunit PaaA: AXX16_2192; ring-1,2-phenylacetyl-CoA epoxidase subunit PaaB: AXX16_2191; ring-1,2-phenylacetyl-CoA epoxidase subunit PaaC: AXX16_2190; ring-1,2-phenylacetyl-CoA epoxidase subunit PaaD: AXX16_2189; ring-1,2-phenylacetyl-CoA epoxidase subunit PaaE: AXX16_2188.
3. 2-(1,2-Epoxy-1,2-dihydrophenyl)acetyl-CoA <=> 2-Oxepin-2(3H)-ylideneacetyl-CoA (R09837, EC 5.3.3.18). Catalysed by 2-(1,2-epoxy-1,2-dihydrophenyl)acetyl-CoA isomerase: AXX16_2186.
4. 2-Oxepin-2(3H)-ylideneacetyl-CoA => 3-Oxo-5,6-dehydrosuberyl-CoA semialdehyde. 2-Oxepin-2(3H)-ylideneacetyl-CoA + H2O <=> 3-Oxo-5,6-dehydrosuberyl-CoA semialdehyde (R09836, EC 3.3.2.12). Catalysed by oxepin-CoA hydrolase / 3-oxo-5,6-dehydrosuberyl-CoA semialdehyde dehydrogenase: AXX16_2193.
5. 3-Oxo-5,6-dehydrosuberyl-CoA semialdehyde => 3-Oxo-5,6-dehydrosuberyl-CoA. 3-Oxo-5,6-dehydrosuberyl-CoA semialdehyde + NADP+ + H2O <=> 3-Oxo-5,6-dehydrosuberyl-CoA + NADPH + H+ (R09820, EC 1.2.1.91). Catalysed by oxepin-CoA hydrolase / 3-oxo-5,6-dehydrosuberyl-CoA semialdehyde dehydrogenase: AXX16_2193.
6. 3-Oxo-5,6-dehydrosuberyl-CoA => 5-Carboxy-2-pentenoyl-CoA. 3-Oxo-5,6-dehydrosuberyl-CoA + CoA <=> 5-Carboxy-2-pentenoyl-CoA + Acetyl-CoA (R09839, EC 2.3.1.223). Catalysed by 3-oxo-5,6-didehydrosuberyl-CoA/3-oxoadipyl-CoA thiolase: AXX16_2183; 2-(1,2-epoxy-1,2-dihydrophenyl)acetyl-CoA isomerase: AXX16_2186.
7. 5-Carboxy-2-pentenoyl-CoA => (3S)-3-Hydroxyadipyl-CoA. 5-Carboxy-2-pentenoyl-CoA + H2O <=> (3S)-3-Hydroxyadipyl-CoA (R06942, EC 4.2.1.17). Catalysed by enoyl-CoA hydratase: AXX16_2187.
8. (3S)-3-Hydroxyadipyl-CoA => 3-Oxoadipyl-CoA. (3S)-3-Hydroxyadipyl-CoA + NAD+ <=> 3-Oxoadipyl-CoA + NADH + H+ (R06941, EC 1.1.1.157). Catalysed by 3-hydroxybutyryl-CoA dehydrogenase: AXX16_2185, AXX16_4565.
9. 3-Oxoadipyl-CoA => Succinyl-CoA. Succinyl-CoA + Acetyl-CoA <=> CoA + 3-Oxoadipyl-CoA (R00829, EC 2.3.1.174). Catalysed by 3-oxo-5,6-didehydrosuberyl-CoA/3-oxoadipyl-CoA thiolase: AXX16_2183.

## Further reactions
* trans-Cinnamate => cis-3-(3-Carboxyethenyl)-3,5-cyclohexadiene-1,2-diol. trans-Cinnamate + Oxygen + NADH + H+ <=> cis-3-(3-Carboxyethenyl)-3,5-cyclohexadiene-1,2-diol + NAD+ (R06783, EC 1.14.12.19). Catalysed by 3-phenylpropionate/trans-cinnamate dioxygenase ferredoxin reductase component: AXX16_1401.
* Phenylpropanoate => cis-3-(Carboxy-ethyl)-3,5-cyclo-hexadiene-1,2-diol. Phenylpropanoate + Oxygen + NADH + H+ <=> cis-3-(Carboxy-ethyl)-3,5-cyclo-hexadiene-1,2-diol + NAD+ (R06782, EC 1.14.12.19). Catalysed by 3-phenylpropionate/trans-cinnamate dioxygenase ferredoxin reductase component: AXX16_1401.
* Phenylacetyl-CoA => Phenylacetic acid. Phenylacetyl-CoA + H2O <=> Phenylacetic acid + CoA (R09840, EC 3.1.2.-). Catalysed by acyl-CoA thioesterase: AXX16_2184.
* Phenyllactate <=> Phenylpyruvate. Phenyllactate + NAD+ <=> Phenylpyruvate + NADH + H+ (R01370, EC 1.1.1.237). Catalysed by hydroxycarboxylate dehydrogenase B: AXX16_3279.
* Phenylpyruvate <=> L-Phenylalanine. L-Phenylalanine + 2-Oxoglutarate <=> Phenylpyruvate + L-Glutamate (R00694, EC 2.6.1.1, 2.6.1.57, 2.6.1.9). Catalysed by aspartate aminotransferase: AXX16_1195; aspartate aminotransferase: AXX16_3462; histidinol-phosphate aminotransferase: AXX16_2951, AXX16_3576; aromatic-amino-acid transaminase: AXX16_0960.
* D-Phenylalanine => Phenylpyruvate. D-Phenylalanine + H2O + Quinone <=> Phenylpyruvate + Ammonia + Hydroquinone (R01374, EC 1.4.5.1). Catalysed by D-amino-acid dehydrogenase: AXX16_2640.
* Phenylacetaldehyde <=> Phenylacetic acid. Phenylacetaldehyde + NAD+ + H2O <=> Phenylacetic acid + NADH + H+ (R02536, EC 1.2.1.39). Catalysed by phenylacetaldehyde dehydrogenase: AXX16_4166.
* L-Phenylalanine => N-Acetyl-L-phenylalanine. Acetyl-CoA + L-Phenylalanine <=> CoA + N-Acetyl-L-phenylalanine (R00693, EC 2.3.1.53). Catalysed by L-phenylalanine/L-methionine N-acetyltransferase: AXX16_0764.
* L-Phenylalanine => 2-Phenylacetamide. L-Phenylalanine + Oxygen <=> 2-Phenylacetamide + CO2 (R00698, EC 1.11.1.21). Catalysed by catalase-peroxidase: AXX16_3124.
* Phenyllactate <=> Phenylpyruvate. Phenyllactate + NADP+ <=> Phenylpyruvate + NADPH + H+ (R01371, EC 1.1.1.237). Catalysed by hydroxycarboxylate dehydrogenase B: AXX16_3279.
* Phenylethyl alcohol <=> Phenylacetaldehyde. Phenylethyl alcohol + NAD+ <=> Phenylacetaldehyde + NADH + H+ (R02611, EC 1.1.1.90). Catalysed by aryl-alcohol dehydrogenase: AXX16_3748.

## Other genes on the map
* AXX16_2182: Phenylacetate-coenzyme

The pathway described above: Phenylalanine metabolism - Serratia rubidaea
KEGG pathway srz00360
Class: Metabolism > Amino acid metabolism
